Clusters of the STRING functional association network
Organism: Xenopus tropicalis

Centromere complex assembly, and Prefoldin complex: cenpu, pax8-2, cenpo, cenpm, cenpc, cenpt, cenpi, CENPW, cenpn, cenpl, CENPK
Centromere complex assembly, and Cysteine-type endopeptidase activity involved in apoptotic process: cenpu, pax8-2, cenpm, cenpi, cenpn, CENPK
Pseudouridine synthase activity, and GTP binding domain: mrm3, gtpbp10, mtg1, DDX28, malsu1, pus7l, RPUSD1, rpusd4, GTPBP8, pus3, pus7, RPUSD3, RPUSD2
MIS12/MIND type complex: mis12, nsl1, dsn1, pmf1, knl1
Mixed, incl. Ferrous iron transport protein B, and SpoU rRNA Methylase family: mrm3, mtg1, malsu1, pus7l, RPUSD1, GTPBP8
Outer kinetochore: bod1, spdl1, ska1, ska3, ska2
Mixed, incl. Hyaluronan mediated motility receptor C-terminal, and Connector enhancer of kinase suppressor of ras: HMMR, bach1, apbb3, FAM83D, cnksr2
